Succinyl-CoA degradation in Tilletiaria anomala UBC 951

Class: Ketone metabolism. Proteins placed by automatic annotation (unreviewed entries).

Sub-pathway: acetoacetyl-CoA from succinyl-CoA
Step 1 of 1: 3-oxoacid CoA-transferase (EC 2.8.3.5). Genes: K437DRAFT_256776 (A0A066W2C0)
  a 3-oxo acid + succinyl-CoA = a 3-oxoacyl-CoA + succinate [RHEA:24564]
